arabidiol biosynthesis

Organism: Brassica rapa FPsc
Source: Brapa_fpscCyc enzyme list, placed on PMN pathways by enzyme name (computationally predicted pathway/genome database)

Reactions in order:
1. arabidiol => (3S)-2,3-epoxy-2,3-dihydrosqualene + H2O (EC 4.2.1.124; RXN-9684)
   enzyme: arabidiol synthase, encoded by Brara.E02190

Genes (1): Brara.E02190

Identifier: PWY-6007
Pathway class: (3E)-4,8-dimethylnona-1,3,7-triene biosynthesis
Linked pathways: (3S)-2,3-epoxy-2,3-dihydrosqualene -> epoxysqualene biosynthesis
Evidence in the reference record: experimental
References: PMID 16774269, 17474751

Summary (from the reference record of this pathway):
Triterpene compounds are plant secondary metabolites that are often involved in plant defense and may also have beneficial effects when ingested by humans. They arise from numerous different cyclizations of 2,3-oxidosqualene catalyzed by various oxidosqualene cyclases (OSCs) [PMID 16581287, 17446857, 10536024]. Attempts to determine the functional specificity of members of the OSC family of enzymes in Arabidopsis led to the discovery that PEN1 produces arabidiol when expressed in yeast [PMID 17474751, 16774269] or examined in vitro [PMID 17474751]. Arabidiol has not yet been isolated from Arabidopsis or any other plants, but a closely related tricyclic triterpene, thalianol, has been identified in Arabidopsis root extracts [PMID 18356490]. The identification of arabidiol in Arabidopsis should help to confirm the presence of this biosynthetic pathway and further characterization of PEN1 should clarify its biological importance.
